Threonine and Lysine Metabolism in Corynebacterium nuruki S6 4
Subsystem of EMBL GEMs Corynebacterium nuruki S6 4, a genome-scale metabolic model of Corynebacterium nuruki S6 4. It holds 12 reactions and 15 genes.
The model file names no subsystems; reactions are grouped by the subsystem or pathway that their identifiers have in BiGG, VMH, KEGG or MetaCyc, so a group may be only a fragment of its pathway.

1. Aspartate kinase (ASPK), EC 2.7.2.4
   L-Aspartate + ATP ⇌ 4-Phospho-L-aspartate + ADP  (cytosol)
   Genes: WP_010121071.1

2. Aspartate-semialdehyde dehydrogenase (ASAD), EC 1.2.1.11
   L-Aspartate 4-semialdehyde + Nicotinamide adenine dinucleotide phosphate + Phosphate ⇌ 4-Phospho-L-aspartate + H+ + Nicotinamide adenine dinucleotide phosphate - reduced  (cytosol)
   Genes: WP_010121070.1

3. Homoserine dehydrogenase (NADPH) (HSDy), EC 1.1.1.3
   L-Homoserine + Nicotinamide adenine dinucleotide phosphate ⇌ L-Aspartate 4-semialdehyde + H+ + Nicotinamide adenine dinucleotide phosphate - reduced  (cytosol)
   Genes: WP_010119273.1

4. Dihydrodipicolinate synthase (DHDPS)
   L-Aspartate 4-semialdehyde + Pyruvate → 2,3-Dihydrodipicolinate + H+ + 2 H2O  (cytosol)
   Genes: WP_010118864.1 or WP_040430423.1

5. Dihydrodipicolinate reductase (NADPH) (DHDPRy), EC 1.3.1.26
   2,3-Dihydrodipicolinate + H+ + Nicotinamide adenine dinucleotide phosphate - reduced → Nicotinamide adenine dinucleotide phosphate + 2,3,4,5-Tetrahydrodipicolinate  (cytosol)
   Genes: WP_010118866.1 or WP_010119928.1

6. Tetrahydrodipicolinate succinylase (THDPS), EC 2.3.1.117
   H2O + Succinyl-CoA + 2,3,4,5-Tetrahydrodipicolinate → Coenzyme A + N-Succinyl-2-L-amino-6-oxoheptanedioate  (cytosol)
   Genes: WP_010119305.1

7. Succinyldiaminopimelate transaminase (SDPTA), EC 2.6.1.17
   2-Oxoglutarate + N-Succinyl-LL-2,6-diaminoheptanedioate ⇌ L-Glutamate + N-Succinyl-2-L-amino-6-oxoheptanedioate  (cytosol)
   Genes: WP_010119306.1 or WP_010122086.1

8. Homoserine kinase (HSK), EC 2.7.1.39
   ATP + L-Homoserine → ADP + H+ + O-Phospho-L-homoserine  (cytosol)
   Genes: WP_010119268.1

9. Threonine synthase (THRS), EC 4.2.3.1
   H2O + O-Phospho-L-homoserine → Phosphate + L-Threonine  (cytosol)
   Genes: WP_010119270.1

10. Succinyl-diaminopimelate desuccinylase (SDPDS), EC 3.5.1.18
   H2O + N-Succinyl-LL-2,6-diaminoheptanedioate → LL-2,6-Diaminoheptanedioate + Succinate  (cytosol)
   Genes: WP_010119303.1

11. Diaminopimelate epimerase (DAPE), EC 5.1.1.7
   LL-2,6-Diaminoheptanedioate ⇌ Meso-2,6-Diaminoheptanedioate  (cytosol)
   Genes: WP_010118819.1

12. Diaminopimelate decarboxylase (DAPDC), EC 4.1.1.20
   Meso-2,6-Diaminoheptanedioate + H+ → CO2 + L-Lysine  (cytosol)
   Genes: WP_010119274.1

Genes: WP_010121070.1, WP_010121071.1, WP_010119274.1, WP_010118819.1, WP_010118866.1, WP_010119928.1, WP_010118864.1, WP_040430423.1, WP_010119273.1, WP_010119268.1, WP_010119303.1, WP_010119306.1, WP_010122086.1, WP_010119305.1, WP_010119270.1